# Exopolysaccharide biosynthesis - Marinomonas arctica
KEGG pathway mard00543
Organism: Marinomonas arctica (Prokaryotes > Bacteria > other Gammaproteobacteria > Marinomonas)
The steps and any description are KEGG's general ones. This genome's genes are matched to them by orthology.
Class: Metabolism > Glycan biosynthesis and metabolism

## Genes
  cysE (IBG28_14825): serine O-acetyltransferase [K00640; EC 2.3.1.30]
